Alpha-ribazole biosynthesis in Kosakonia quasisacchari

Class: Nucleoside biosynthesis. Proteins placed by automatic annotation (unreviewed entries).

Sub-pathway: alpha-ribazole from 5,6-dimethylbenzimidazole
Step 1 of 2: nicotinate-nucleotide--dimethylbenzimidazole phosphoribosyltransferase (EC 2.4.2.21). Genes: cobT (E0L21_18585, A0A4R0H0G4)
  5,6-dimethylbenzimidazole + nicotinate beta-D-ribonucleotide = alpha-ribazole 5'-phosphate + nicotinate + H(+) [RHEA:11196]
